Organism: Zea mays CML228
Source: MaizeGDB_E2P2_CML228 E2P2 pathway table (computationally predicted pathway/genome database)

Reactions in order:
1. 5-(methylthio)-2-oxopentanoate + acetyl-CoA + H2O => H+ + 2-[(3'-methylthio)propyl]malate + coenzyme A (EC 2.3.3.c)
   enzyme: enzyme, encoded by Zm00022ab302810
2. 2-[(3'-methylthio)propyl]malate => 2-[(2'-methylthio)propyl]maleate + H2O
   no enzyme is linked to this step in the database
3. 2-[(2'-methylthio)propyl]maleate + H2O => 3-[(3'-methylsulfanyl)propyl]malate
   no enzyme is linked to this step in the database
4. 3-[(3'-methylsulfanyl)propyl]malate + NAD+ <=> 3-carboxy-6-(methylsulfanyl)-2-oxohexanoate + NADH + H+
   no enzyme is linked to this step in the database
5. 3-carboxy-6-(methylsulfanyl)-2-oxohexanoate + H+ => 6-(methylsulfanyl)-2-oxohexanoate + CO2 (spontaneous)
6. 6-(methylsulfanyl)-2-oxohexanoate + acetyl-CoA + H2O => H+ + 2-[(4'-methylthio)butyl]malate + coenzyme A (EC 2.3.3.c)
   no enzyme is linked to this step in the database
7. 2-[(4'-methylthio)butyl]malate <=> 2-[(2'-methylthio)butyl]maleate + H2O
   no enzyme is linked to this step in the database
8. 2-[(2'-methylthio)butyl]maleate + H2O <=> 3-[(4'-methylsulfanyl)butyl]malate
   no enzyme is linked to this step in the database
9. 3-[(4'-methylsulfanyl)butyl]malate + NAD+ <=> 3-carboxy-7-(methylsulfanyl)-2-oxoheptanoate + NADH + H+
   no enzyme is linked to this step in the database
10. 3-carboxy-7-(methylsulfanyl)-2-oxoheptanoate + H+ => 7-(methylsulfanyl)-2-oxoheptanoate + CO2 (spontaneous)
11. 7-(methylsulfanyl)-2-oxoheptanoate + acetyl-CoA + H2O => H+ + 2-[(5'-methylthio)pentyl]malate + coenzyme A (EC 2.3.3.c)
   no enzyme is linked to this step in the database
   follows step 1
12. 2-[(5'-methylthio)pentyl]malate <=> 2-[(2'-methylthio)pentyl]maleate + H2O
   no enzyme is linked to this step in the database
13. 2-[(2'-methylthio)pentyl]maleate + H2O <=> 3-[(5'-methylsulfanyl)pentyl]malate
   no enzyme is linked to this step in the database
14. 3-[(5'-methylsulfanyl)pentyl]malate + NAD+ <=> 3-carboxy-8-(methylsulfanyl)-2-oxooctanoate + NADH + H+
   no enzyme is linked to this step in the database
15. 3-carboxy-8-(methylsulfanyl)-2-oxooctanoate + H+ => 8-(methylsulfanyl)-2-oxooctanoate + CO2 (spontaneous)
16. 8-(methylsulfanyl)-2-oxooctanoate + acetyl-CoA + H2O => H+ + 2-[(6'-methylthio)hexyl]malate + coenzyme A (EC 2.3.3.c)
   no enzyme is linked to this step in the database
17. 2-[(6'-methylthio)hexyl]malate <=> 2-[(2'-methylthio)hexyl]maleate + H2O
   no enzyme is linked to this step in the database
18. 2-[(2'-methylthio)hexyl]maleate + H2O <=> 3-[(6'-methylsulfanyl)hexyl]malate
   no enzyme is linked to this step in the database
19. 3-[(6'-methylsulfanyl)hexyl]malate + NAD+ <=> 3-carboxy-9-(methylsulfanyl)-2-oxononanoate + NADH + H+
   no enzyme is linked to this step in the database
20. 3-carboxy-9-(methylsulfanyl)-2-oxononanoate + H+ => 9-(methylsulfanyl)-2-oxononanoate + CO2 (spontaneous)
21. 9-(methylsulfanyl)-2-oxononanoate + acetyl-CoA + H2O => H+ + 2-[(7'-methylthio)heptyl]malate + coenzyme A (EC 2.3.3.c)
   no enzyme is linked to this step in the database
22. 2-[(7'-methylthio)heptyl]malate <=> 2-[(2'-methylthio)heptyl]maleate + H2O
   no enzyme is linked to this step in the database
23. 2-[(2'-methylthio)heptyl]maleate + H2O <=> 3-[(7'-methylsulfanyl)heptyl]malate
   no enzyme is linked to this step in the database
24. 3-[(7'-methylsulfanyl)heptyl]malate + NAD+ <=> 3-carboxy-10-(methylsulfanyl)-2-oxodecanoate + NADH + H+
   no enzyme is linked to this step in the database
25. 3-carboxy-10-(methylsulfanyl)-2-oxodecanoate + H+ => 10-(methylsulfanyl)-2-oxodecanoate + CO2 (spontaneous)
26. 10-(methylsulfanyl)-2-oxodecanoate + a proteinogenic amino acid <=> L-hexahomomethionine + a 2-oxo carboxylate (EC 2.6.1)
   no enzyme is linked to this step in the database
27. 9-(methylsulfanyl)-2-oxononanoate + a proteinogenic amino acid <=> L-pentahomomethionine + a 2-oxo carboxylate (EC 2.6.1)
   no enzyme is linked to this step in the database
   follows step 20
28. 8-(methylsulfanyl)-2-oxooctanoate + a proteinogenic amino acid <=> L-tetrahomomethionine + a 2-oxo carboxylate (EC 2.6.1)
   no enzyme is linked to this step in the database
   follows step 15
29. 7-(methylsulfanyl)-2-oxoheptanoate + a proteinogenic amino acid <=> L-trihomomethionine + a 2-oxo carboxylate (EC 2.6.1)
   no enzyme is linked to this step in the database
   follows step 10
30. 6-(methylsulfanyl)-2-oxohexanoate + a proteinogenic amino acid <=> L-dihomomethionine + a 2-oxo carboxylate (EC 2.6.1)
   no enzyme is linked to this step in the database
   follows step 5

Genes (1): Zm00022ab302810

This is the pathway aliphatic glucosinolate biosynthesis, side chain elongation cycle

Identifier: PWYQT-4450
Synonyms: methionine elongation
Pathway class: Glucosinolate Biosynthesis
Linked pathways: 10-(methylsulfanyl)-2-oxodecanoate -> glucosinolate biosynthesis from hexahomomethionine; 9-(methylsulfanyl)-2-oxononanoate -> glucosinolate biosynthesis from pentahomomethionine; 8-(methylsulfanyl)-2-oxooctanoate -> glucosinolate biosynthesis from tetrahomomethionine; 7-(methylsulfanyl)-2-oxoheptanoate -> glucosinolate biosynthesis from trihomomethionine; 6-(methylsulfanyl)-2-oxohexanoate -> glucosinolate biosynthesis from dihomomethionine; 5-(methylthio)-2-oxopentanoate -> glucosinolate biosynthesis from homomethionine -> L-homomethionine biosynthesis
Evidence in the reference record: author statement, experimental
References: PMID 12049923, 16669764, 11198818, 15860428, 11402209, 11706188, 14740211, 17369439, 16702431

Summary (from the reference record of this pathway):
General Background The biosynthesis of aliphatic glucosinolates is divided into three major stages, first the chain elongation of amino acids such as methionine (this pathway) and phenylalanine, followed by the core biosynthesis of the glucosinolates (compare glucosinolate biosynthesis from homomethionine) and finally secondary modifications of the glucosinolates [PMID 12049923] [PMID 16669764]. The structural diversity of glucosinolates results from different precursor amino acids, varying length of the side chain and different patterns of secondary oxidation and esterification. Over 120 different glucosinolates have been described so far in plants [PMID 11198818]. Glucosinolates belong to one of the largest group of secondary metabolites found in the model plant Arabidopsis thaliana [PMID 15860428], where 39 glucosinolates have been identified in 34 different ecotypes indicating the plasticity of glucosinolate biosynthesis. A significant part of that diversity of aliphatic glucosinolates in Arabidopsis is based on varying side chain length [PMID 11402209]. About This Pathway The reaction sequence that is characteristic for the side chain elongation of methionine comprises three steps. Those reactions form a cycle which is repeatedly run through for the production of the C3 to C8 glucosinolates (the number of C refers to the number of methylene groups in the side chain) found in Arabidopsis [PMID 17369439]. The first step is the condensation of acetyl-CoA with the deaminated 2-oxo-derivative of methionine, followed by the isomerization of the generated 2-malate derivative to form a 3-malate derivative which finally undergoes oxidative decarboxylation yielding a 2-oxo acid that is elongated by one more methylene group and can either reenter the cycle or proceed to the core biosynthetic steps [PMID 16669764]. This side chain elongation cycle very much resembles the reaction sequence being found in leucine biosynthesis. Therefore it was not surprising that enzymes of leucine biosynthesis also function in methionine chain elongation leading to glucosinolate biosynthesis, and vise versa [PMID 18162591, 19597944, 19674406].
